Acetoin degradation in Roseovarius marisflavi

Class: Ketone degradation. Proteins placed by automatic annotation (unreviewed entries).

Other members. Genes: SAMN05444414_10843 (A0A1M6YWH5)
